# Steroid degradation - Candidatus Tokpelaia hoelldoblerii
KEGG pathway thd00984
Organism: Candidatus Tokpelaia hoelldoblerii (Prokaryotes > Bacteria > Alphaproteobacteria > Tokpelaia)
Projected from a reference pathway through KEGG orthologs, so not all of it need apply to this organism.
Class: Metabolism > Xenobiotics biodegradation and metabolism

[Reactions]
  Testosterone => Androstenedione. Testosterone + NAD+ <=> Androstenedione + NADH + H+ (R01836, EC 1.1.1.51). Catalysed by 3(or 17)beta-hydroxysteroid dehydrogenase: BHV28_12810.
  Testosterone => Androstenedione. Testosterone + NADP+ <=> Androstenedione + NADPH + H+ (R01838, EC 1.1.1.51). Catalysed by 3(or 17)beta-hydroxysteroid dehydrogenase: BHV28_12810.
  Epiandrosterone => 5alpha-Androstane-3,17-dione. Epiandrosterone + NAD+ <=> 5alpha-Androstane-3,17-dione + NADH + H+ (R09956, EC 1.1.1.51). Catalysed by 3(or 17)beta-hydroxysteroid dehydrogenase: BHV28_12810.
  Dehydroepiandrosterone => 5-Androstene-3,17-dione. Dehydroepiandrosterone + NAD+ <=> 5-Androstene-3,17-dione + NADH + H+ (R09957, EC 1.1.1.51). Catalysed by 3(or 17)beta-hydroxysteroid dehydrogenase: BHV28_12810.
